Pathway: Valine, leucine and isoleucine degradation - Anaerosinus gibii
KEGG pathway sgbi00280
Organism: Anaerosinus gibii (Prokaryotes > Bacteria > other Bacillota > Anaerosinus)
Projected from a reference pathway through KEGG orthologs, so not all of it need apply to this organism.
Only part of this genome's gene assignments is listed here.
Class: Metabolism > Amino acid metabolism

Propanoyl-CoA metabolism, propanoyl-CoA => succinyl-CoA (module M00741, partly present)
Step 1: Propanoyl-CoA => (S)-Methylmalonyl-CoA. Reaction R01859.
Step 2: (S)-Methylmalonyl-CoA <=> (R)-Methylmalonyl-CoA. (R)-Methylmalonyl-CoA <=> (S)-Methylmalonyl-CoA (R02765, EC 5.1.99.1). Catalysed by methylmalonyl-CoA/ethylmalonyl-CoA epimerase: mce (P3F81_03495).
Step 3: (R)-Methylmalonyl-CoA <=> Succinyl-CoA (R00833, EC 5.4.99.2). Catalysed by methylmalonyl-CoA mutase: scpA (P3F81_07885), P3F81_07890; methylmalonyl-CoA mutase, N-terminal domain: P3F81_03480; methylmalonyl-CoA mutase, C-terminal domain: P3F81_03485.

Further reactions
- L-Leucine <=> 4-Methyl-2-oxopentanoate. L-Leucine + 2-Oxoglutarate <=> 4-Methyl-2-oxopentanoate + L-Glutamate (R01090, EC 2.6.1.42). Catalysed by branched-chain amino acid aminotransferase: P3F81_08955.
- (S)-Methylmalonate semialdehyde => Methylmalonate. (S)-Methylmalonate semialdehyde + NAD+ + H2O <=> Methylmalonate + NADH + H+ (R03869, EC 1.2.1.3). Catalysed by aldehyde dehydrogenase (NAD+): P3F81_04245.
- L-Valine <=> 3-Methyl-2-oxobutanoic acid. L-Valine + 2-Oxoglutarate <=> 3-Methyl-2-oxobutanoic acid + L-Glutamate (R01214, EC 2.6.1.42). Catalysed by branched-chain amino acid aminotransferase: P3F81_08955.
- L-Isoleucine <=> (S)-3-Methyl-2-oxopentanoic acid. L-Isoleucine + 2-Oxoglutarate <=> (S)-3-Methyl-2-oxopentanoic acid + L-Glutamate (R02199, EC 2.6.1.42). Catalysed by branched-chain amino acid aminotransferase: P3F81_08955.
- L-3-Aminoisobutanoate <=> (S)-Methylmalonate semialdehyde. L-3-Aminoisobutanoate + 2-Oxoglutarate <=> (S)-Methylmalonate semialdehyde + L-Glutamate (R04188, EC 2.6.1.22). Catalysed by 4-aminobutyrate aminotransferase / (S)-3-amino-2-methylpropionate transaminase / 5-aminovalerate transaminase: P3F81_05250.
